Siroheme biosynthesis in Trichloromonas acetexigens

Class: Porphyrin-containing compound metabolism. Proteins placed by automatic annotation (unreviewed entries).

Sub-pathway: sirohydrochlorin from precorrin-2
Step 1 of 1: precorrin-2 dehydrogenase (EC 1.3.1.76). Genes: FL622_08365 (A0A550JF05)
  precorrin-2 + NAD(+) = sirohydrochlorin + NADH + 2 H(+) [RHEA:15613]

Not placed at a step:
Other members. Genes: cobA (FL622_17035, A0A550J3K2), cobA (FL622_08385, A0A550JF10)
